L-serine biosynthesis in Anaerocolumna jejuensis DSM 15929

Class: Amino-acid biosynthesis. Proteins placed by automatic annotation (unreviewed entries).

Sub-pathway: L-serine from 3-phospho-D-glycerate
Step 1 of 3: phosphoglycerate dehydrogenase (EC 1.1.1.95); 2-oxoglutarate reductase (EC 1.1.1.399). Genes: SAMN02745136_03760 (A0A1M6WPB3)
  (2R)-3-phosphoglycerate + NAD(+) = 3-phosphooxypyruvate + NADH + H(+) [RHEA:12641]
  (R)-2-hydroxyglutarate + NAD(+) = 2-oxoglutarate + NADH + H(+) [RHEA:49612]
Step 2 of 3: phosphoserine transaminase (EC 2.6.1.52). Genes: serC (SAMN02745136_03759, A0A1M6WPA9)
  O-phospho-L-serine + 2-oxoglutarate = 3-phosphooxypyruvate + L-glutamate [RHEA:14329]
  4-(phosphooxy)-L-threonine + 2-oxoglutarate = (R)-3-hydroxy-2-oxo-4-phosphooxybutanoate + L-glutamate [RHEA:16573]
